Archaeal ribosomal proteins in Candidatus Woesearchaeota archaeon

Genome GCA_016432305.1 (Other_Archaea); 27 of 33 orthologous groups present.

- Rpl7Ae, Ribosomal protein L7Ae (RNA K-turn-binding protein) (COG1358): HYS32_00010 (QQG38844.1, 117 aa)
- RPP1A, Ribosomal protein L12E/L44/L45/RPP1/RPP2 (COG2058): HYS32_01075 (QQG39035.1, 99 aa)
- RPL14A, Ribosomal protein L14E/L6E/L27E (COG2163): HYS32_02230 (QQG39249.1, 119 aa)
- RPL15A, Ribosomal protein L15E (COG1632): HYS32_00940 (QQG39010.1, 194 aa)
- RPL18A, Ribosomal protein L18E (COG1727): HYS32_03020 (QQG38554.1, 119 aa)
- RPL19A, Ribosomal protein L19E (COG2147): HYS32_02190 (QQG39241.1, 150 aa)
- RPL21A, Ribosomal protein L21E (COG2139): HYS32_03065 (QQG38562.1, 95 aa)
- RPL24A, Ribosomal protein L24E (COG2075): HYS32_00020 (QQG38846.1, 65 aa)
- RPL30E, Ribosomal protein L30E (COG1911): HYS32_04095 (QQG38752.1, 83 aa)
- RPL31A, Ribosomal protein L31E (COG2097): HYS32_02315 (QQG38420.1, 155 aa)
- Rpl32e, Ribosomal protein L32E (COG1717): HYS32_02185 (QQG39240.1, 206 aa)
- RPL34A, Ribosomal protein L34E (COG2174): HYS32_02225 (QQG39248.1, 90 aa)
- Rpl35A, Ribosomal protein L35AE/L33A (COG2451): HYS32_04470 (QQG38822.1, 85 aa)
- RPL43A, Ribosomal protein L37AE/L43A (COG1997): HYS32_01215 (QQG39062.1, 70 aa)
- RPL37A, Ribosomal protein L37E (COG2126): HYS32_01355 (QQG39088.1, 56 aa)
- RPL40A, Ribosomal protein L40E (COG1552): HYS32_01180 (QQG39056.1, 56 aa)
- RPL42A, Ribosomal protein L44E (COG1631): HYS32_01485 (QQG39110.1, 106 aa)
- RPS3A, Ribosomal protein S3AE (COG1890): HYS32_01415 (QQG39097.1, 186 aa)
- RPS4A, Ribosomal protein S4E (COG1471): HYS32_02160 (QQG39235.1, 232 aa)
- RPS6A, Ribosomal protein S6E (S10) (COG2125): HYS32_00065 (QQG38854.1, 131 aa)
- RPS8A, Ribosomal protein S8E (COG2007): HYS32_01345 (QQG39086.1, 126 aa)
- RPS17A, Ribosomal protein S17E (COG1383): HYS32_01290 (QQG39075.1, 63 aa)
- RPS19A, Ribosomal protein S19E (S16A) (COG2238): HYS32_02330 (QQG38423.1, 140 aa)
- RPS24A, Ribosomal protein S24E (COG2004): HYS32_00120 (QQG38864.1, 104 aa)
- RPS27ae, Ribosomal protein S27AE (COG1998): HYS32_00125 (QQG38865.1, 62 aa)
- RPS27A, Ribosomal protein S27E (COG2051): HYS32_01490 (QQG39111.1, 62 aa)
- RPS28A, Ribosomal protein S28E/S33 (COG2053): HYS32_00015 (QQG38845.1, 95 aa)
Not found in this genome: RPL13 (COG4352), RPL20A (COG2157), RPL39 (COG2167), RPS25 (COG4901), RPS26B (COG4830), RPS30 (COG4919)
